# Furfural degradation - Sphingobium chlorophenolicum
KEGG pathway sch00365
Organism: Sphingobium chlorophenolicum (Prokaryotes > Bacteria > Alphaproteobacteria > Sphingobium)
Derived from the reference map by orthology, which does not show that the pathway is active here.
Class: Metabolism > Xenobiotics biodegradation and metabolism

Reactions
  Furfural => 2-Furoate. Furfural + H2O + Oxygen <=> 2-Furoate + Hydrogen peroxide (R10212). Catalysed by 5-(hydroxymethyl)furfural/furfural oxidase: Sphch_3353.
  5-Hydroxymethyl-2-furaldehyde => 2,5-Furandicarboxylate. 5-Hydroxymethyl-2-furaldehyde + 3 Oxygen + 2 H2O <=> 2,5-Furandicarboxylate + 3 Hydrogen peroxide (R10858, EC 1.1.3.47). Catalysed by 5-(hydroxymethyl)furfural/furfural oxidase: Sphch_3353.
